Starch and sucrose metabolism in Fumia xinanensis
Subsystem of 2763659.3 (emmamglass/ProbioticsAndWomensHealth), a genome-scale metabolic model of Fumia xinanensis. It holds 12 reactions and 14 genes.
The model file names no subsystems; reactions are grouped by the subsystem or pathway that their identifiers have in BiGG, VMH, KEGG or MetaCyc, so a group may be only a fragment of its pathway.
Identifiers like now:GBF35_11770 are KEGG genes, often of other species, which seem to stand in for this genome's matching genes.

1. D-Glucoside glucohydrolase, EC 3.2.1.21
   D-Glucoside + H2O ⇌ ROH + D-Glucose  (cytosol)
   Genes: now:GBF35_11770 or sde:Sde_2497

2. Cellobiose Glucohydrolase, EC 3.2.1.21
   CELB + H2O ⇌ 2 beta-D-Glucose  (cytosol)
   Genes: now:GBF35_11770 or sde:Sde_2497

3. Cellobiose:Phosphate Alpha-D-Glucosyltransferase, EC 2.4.1.20
   Glucose-1-phosphate + beta-D-Glucose → beta-Cellobiose + Phosphate  (cytosol)
   Genes: rix:RO1_07060

4. Beta-Fructofuranosidase, EC 3.2.1.26
   6-Phosphosucrose + H2O ⇌ D-glucose-6-phosphate + D-Fructose  (cytosol)
   Genes: pvo:PVOR_24399

5. Sucrose:Phosphate Alpha-D-Glucosyltransferase, EC 2.4.1.7
   Phosphate + Sucrose ⇌ D-Fructose + Glucose-1-phosphate  (cytosol)
   Genes: rix:RO1_31240

6. Adenosine Diphosphate Glucose Pyrophosphorylase, EC 2.7.7.27
   ATP + Glucose-1-phosphate → ADPglucose + PPi  (cytosol)
   Genes: gsa:FOC50_07845 or ruk:A4V00_01630

7. 1,4-alpha-D-Glucan:orthophosphate alpha-D-glucosyltransferase, EC 2.4.1.1
   Amylose + Glucose-1-phosphate ⇌ Starch + Phosphate  (cytosol)
   Genes: gha:NCTC10459_01076 or theu:HPC62_18380

8. R06088, EC 3.2.1.20, 3.2.1.26, 3.2.1.48
   Sucrose + H2O ⇌ FRUCTOSE + ALPHA-D-GLUCOSE  (cytosol)
   Genes: pvo:PVOR_24399 or meku:HUW50_15760

9. maltose glucohydrolase, EC 3.2.1.20
   Maltose + H2O ⇌ 2 ALPHA-D-GLUCOSE  (cytosol)
   Genes: meku:HUW50_15760

10. Hexokinase, EC 2.7.1.1, 2.7.1.4
   ATP + FRUCTOSE ⇌ ADP + H+ + 6-O-phosphonato-beta-D-fructofuranose  (cytosol)
   Genes: cthd:CDO33_01915

11. UDP glucuronic epimerase, EC 5.1.3.6
   UDPglucuronate ⇌ UDPgalacturonate  (cytosol)
   Genes: ddh:Desde_1736

12. beta-D-Glucose 1-phosphate 1,6-phosphomutase, EC 5.4.2.6
   beta-D-Glucose 1-phosphate ⇌ beta-D-Glucose 6-phosphate  (cytosol)
   Genes: aarg:Aargi30884_05980 or cbei:LF65_01915